Protein lipoylation via endogenous pathway in Aspergillus indologenus CBS 114.80

Class: Protein modification. Proteins placed by automatic annotation (unreviewed entries).

Sub-pathway: protein N(6)-(lipoyl)lysine from octanoyl-[acyl-carrier-protein]
Step 1 of 2: lipoyl(octanoyl) transferase (EC 2.3.1.181). Genes: BP00DRAFT_497919 (A0A2V5J2C7)
  octanoyl-[ACP] + L-lysyl-[protein] = N(6)-octanoyl-L-lysyl-[protein] + holo-[ACP] + H(+) [RHEA:17665]
Step 2 of 2: lipoyl synthase (EC 2.8.1.8). Genes: BP00DRAFT_429138 (A0A2V5HSW3)
  [[Fe-S] cluster scaffold protein carrying a second [4Fe-4S](2+) cluster] + N(6)-octanoyl-L-lysyl-[protein] + 2 oxidized [2Fe-2S]-[ferredoxin] + 2 S-adenosyl-L-methionine + 4 H(+) = [[Fe-S] cluster scaffold protein] + N(6)-[(R)-dihydrolipoyl]-L-lysyl-[protein] + 4 Fe(3+) + 2 hydrogen sulfide + 2 5'-deoxyadenosine + 2 L-methionine + 2 reduced [2Fe-2S]-[ferredoxin] [RHEA:16585]
